One subsystem of EMBL GEMs Deinococcus misasensis DSM 22328, a genome-scale metabolic model of Deinococcus misasensis DSM 22328: 4 reactions and 6 genes.
The model file names no subsystems; reactions are grouped by the subsystem or pathway that their identifiers have in BiGG, VMH, KEGG or MetaCyc, so a group may be only a fragment of its pathway.

reaction | equation | compartment | EC | gene rule | PMID
Glutamine synthetase | ATP + L-Glutamate + Ammonium -> ADP + L-Glutamine + H+ + Phosphate | cytosol | 6.3.1.2 | WP_034341594.1 or WP_034342129.1 or WP_034345545.1 | -
Glutaminase | L-Glutamine + H2O -> L-Glutamate + Ammonium | cytosol | 6.3.5.5 | WP_051964944.1 | -
Glutamate dehydrogenase  NAD | L-Glutamate + H2O + NAD+ -> 2-Oxoglutarate + H+ + NADH + Ammonium | cytosol | 1.4.1.4 | WP_034341943.1 or WP_034341944.1 | -
Glutamate dehydrogenase (NADP) | L-Glutamate + H2O + NADP+ <-> 2-Oxoglutarate + H+ + NADPH + Ammonium | cytosol | 1.4.1.4 | WP_034341943.1 | -

Subsystem: Glutamate metabolism